A KEGG organism pathway
Organism: Alkalicoccus halolimnae (Prokaryotes > Bacteria > Bacilli > Alkalicoccus)
Derived from the reference map by orthology, which does not show that the pathway is active here.

Reaction sequence 1:
Step 1: D-Fructose 6-phosphate => D-Glucosamine 6-phosphate. L-Glutamine + D-Fructose 6-phosphate <=> L-Glutamate + D-Glucosamine 6-phosphate (R00768, EC 2.6.1.16). Catalysed by glutamine---fructose-6-phosphate transaminase (isomerizing): glmS (FTX54_001970).
Step 2: D-Glucosamine 6-phosphate <=> alpha-D-Glucosamine 1-phosphate. alpha-D-Glucosamine 1-phosphate <=> D-Glucosamine 6-phosphate (R02060, EC 5.4.2.10). Catalysed by phosphoglucosamine mutase: glmM (FTX54_001945).
Step 3: alpha-D-Glucosamine 1-phosphate => N-Acetyl-alpha-D-glucosamine 1-phosphate. Acetyl-CoA + alpha-D-Glucosamine 1-phosphate <=> CoA + N-Acetyl-alpha-D-glucosamine 1-phosphate (R05332, EC 2.3.1.157). Catalysed by bifunctional UDP-N-acetylglucosamine pyrophosphorylase / glucosamine-1-phosphate N-acetyltransferase: glmU (FTX54_000285).
Step 4: N-Acetyl-alpha-D-glucosamine 1-phosphate => UDP-N-acetyl-alpha-D-glucosamine. UTP + N-Acetyl-alpha-D-glucosamine 1-phosphate <=> Diphosphate + UDP-N-acetyl-alpha-D-glucosamine (R00416, EC 2.7.7.23). Catalysed by bifunctional UDP-N-acetylglucosamine pyrophosphorylase / glucosamine-1-phosphate N-acetyltransferase: glmU.
Step 5: UDP-N-acetyl-alpha-D-glucosamine => UDP-N-acetyl-3-(1-carboxyvinyl)-D-glucosamine. Phosphoenolpyruvate + UDP-N-acetyl-alpha-D-glucosamine <=> UDP-N-acetyl-3-(1-carboxyvinyl)-D-glucosamine + Orthophosphate (R00660, EC 2.5.1.7). Catalysed by UDP-N-acetylglucosamine 1-carboxyvinyltransferase: murA (FTX54_015435), FTX54_015650.
Step 6: UDP-N-acetyl-3-(1-carboxyvinyl)-D-glucosamine => UDP-N-acetylmuramate. UDP-N-acetylmuramate + NAD+ <=> UDP-N-acetyl-3-(1-carboxyvinyl)-D-glucosamine + NADH + H+ (R03191, EC 1.3.1.98). Catalysed by UDP-N-acetylmuramate dehydrogenase: murB (FTX54_003410). Alternatively: UDP-N-acetylmuramate + NADP+ <=> UDP-N-acetyl-3-(1-carboxyvinyl)-D-glucosamine + NADPH + H+ (R03192, EC 1.3.1.98). Catalysed by UDP-N-acetylmuramate dehydrogenase: murB.

Reaction sequence 2:
Step 1: alpha-D-Glucose => alpha-D-Glucose 6-phosphate. ATP + alpha-D-Glucose <=> ADP + alpha-D-Glucose 6-phosphate (R01786, EC 2.7.1.2). Catalysed by glucokinase: FTX54_007260, FTX54_014445.
Step 2: alpha-D-Glucose 6-phosphate <=> D-Glucose 1-phosphate. D-Glucose 1-phosphate <=> alpha-D-Glucose 6-phosphate (R00959, EC 5.4.2.2). Catalysed by phosphoglucomutase: FTX54_006140.
Step 3: D-Glucose 1-phosphate <=> UDP-glucose. UTP + D-Glucose 1-phosphate <=> Diphosphate + UDP-glucose (R00289, EC 2.7.7.9). Catalysed by UTP--glucose-1-phosphate uridylyltransferase: galU (FTX54_014855).

Reaction sequence 3:
Step 1: alpha-D-Galactose => alpha-D-Galactose 1-phosphate. ATP + alpha-D-Galactose <=> ADP + alpha-D-Galactose 1-phosphate (R01092, EC 2.7.1.6). Catalysed by galactokinase: FTX54_003595.
Step 2: alpha-D-Galactose 1-phosphate <=> UDP-alpha-D-galactose. UDP-glucose + alpha-D-Galactose 1-phosphate <=> D-Glucose 1-phosphate + UDP-alpha-D-galactose (R00955, EC 2.7.7.12). Catalysed by UDPglucose--hexose-1-phosphate uridylyltransferase: galT (FTX54_003605).

Reaction sequence 4:
Step 1: UDP-glucose => UDP-glucuronate. UDP-glucose + H2O + 2 NAD+ <=> UDP-glucuronate + 2 NADH + 2 H+ (R00286, EC 1.1.1.22). Catalysed by UDPglucose 6-dehydrogenase: FTX54_014860.
Step 2: UDP-glucuronate <=> UDP-D-galacturonate (R01385, EC 5.1.3.6). Catalysed by UDP-glucuronate 4-epimerase: FTX54_014835.

Further reactions:
- D-Fructose 6-phosphate <=> D-Mannose 6-phosphate. D-Mannose 6-phosphate <=> D-Fructose 6-phosphate (R00772, EC 5.3.1.8). Catalysed by mannose-6-phosphate isomerase: FTX54_014160.
- UDP-glucose <=> UDP-alpha-D-galactose (R00291, EC 5.1.3.2). Catalysed by UDP-glucose 4-epimerase: galE (FTX54_003600), FTX54_014755.
- D-Glucosamine 6-phosphate => D-Fructose 6-phosphate. D-Glucosamine 6-phosphate + H2O <=> D-Fructose 6-phosphate + Ammonia (R00765, EC 3.5.99.6). Catalysed by glucosamine-6-phosphate deaminase: nagB (FTX54_003675).
- UDP-N-acetyl-alpha-D-glucosamine <=> UDP-N-acetyl-D-mannosamine (R00420, EC 5.1.3.14). Catalysed by UDP-N-acetylglucosamine 2-epimerase (non-hydrolysing): wecB (FTX54_011610), wecB (FTX54_015495).
- N-Acetyl-D-glucosamine 6-phosphate => D-Glucosamine 6-phosphate. N-Acetyl-D-glucosamine 6-phosphate + H2O <=> D-Glucosamine 6-phosphate + Acetate (R02059, EC 3.5.1.25). Catalysed by N-acetylglucosamine-6-phosphate deacetylase: nagA (FTX54_003670).
- N-Acetyl-D-glucosamine => N-Acetyl-D-glucosamine 6-phosphate. Protein N(pi)-phospho-L-histidine + N-Acetyl-D-glucosamine <=> Protein histidine + N-Acetyl-D-glucosamine 6-phosphate (R05199, EC 2.7.1.193). Catalysed by sugar PTS system EIIA component: FTX54_007685.
- Chitobiose => N-Acetyl-D-glucosamine. Chitobiose + H2O <=> 2 N-Acetyl-D-glucosamine (R00022, EC 3.2.1.52). Catalysed by beta-N-acetylhexosaminidase: FTX54_001325, nagZ (FTX54_015125).
- N-Acetylmuramic acid 6-phosphate <=> N-Acetyl-D-glucosamine 6-phosphate. (R)-Lactate + N-Acetyl-D-glucosamine 6-phosphate <=> N-Acetylmuramic acid 6-phosphate + H2O (R08555, EC 4.2.1.126). Catalysed by N-acetylmuramic acid 6-phosphate etherase: murQ (FTX54_001315).
- N-Acetylmuramate => N-Acetylmuramic acid 6-phosphate. N-Acetylmuramate + Protein N(pi)-phospho-L-histidine <=> N-Acetylmuramic acid 6-phosphate + Protein histidine (R08559, EC 2.7.1.192). Catalysed by sugar PTS system EIIA component: FTX54_007685.
- alpha-D-Glucose 6-phosphate <=> beta-D-Fructose 6-phosphate (R02740, EC 5.3.1.9). Catalysed by glucose-6-phosphate isomerase: FTX54_013425.
- alpha-D-Glucose 6-phosphate <=> D-Fructose 6-phosphate (R13199, EC 5.3.1.9). Catalysed by glucose-6-phosphate isomerase: FTX54_013425.
- D-Glucose 1-phosphate <=> ADP-glucose. ATP + D-Glucose 1-phosphate <=> Diphosphate + ADP-glucose (R00948, EC 2.7.7.27). Catalysed by glucose-1-phosphate adenylyltransferase: FTX54_013090, glgD (FTX54_013095).
- UDP-glucose => UDP-6-sulfoquinovose. UDP-glucose + Sulfite <=> UDP-6-sulfoquinovose + H2O (R05775, EC 3.13.1.1). Catalysed by UDP-sulfoquinovose synthase: FTX54_003405.
- 1,4-beta-D-Xylan => D-Xylose. D-Xylose + 1,4-beta-D-Xylan <=> 1,4-beta-D-Xylan + H2O (R01433, EC 3.2.1.37). Catalysed by xylan 1,4-beta-xylosidase: FTX54_002445, FTX54_002965.
- Arabinan => L-Arabinose. Arabinan + H2O <=> Arabinan + L-Arabinose (R01762, EC 3.2.1.55). Catalysed by alpha-L-arabinofuranosidase: FTX54_002440.
- D-Fructose => D-Fructose 6-phosphate. ATP + D-Fructose <=> ADP + D-Fructose 6-phosphate (R00760, EC 2.7.1.4). Catalysed by fructokinase: FTX54_015925.
- D-Glucose => alpha-D-Glucose 6-phosphate. Protein N(pi)-phospho-L-histidine + D-Glucose <=> Protein histidine + alpha-D-Glucose 6-phosphate (R02738, EC 2.7.1.199). Catalysed by sugar PTS system EIIA component: FTX54_007685; glucose PTS system EIICBA or EIICB component: ptsG (FTX54_014120).

The pathway described above: Amino sugar and nucleotide sugar metabolism - Alkalicoccus halolimnae
KEGG pathway ahal00520
Class: Metabolism > Glycan biosynthesis and metabolism

Modules complete in this genome:
- UDP-Glc biosynthesis, Glc => UDP-Glc (M00549)
- UDP-Gal biosynthesis, Gal => UDP-Gal (M00554)
- UDP-GlcNAc biosynthesis, prokaryotes, Fru-6P => UDP-GlcNAc (M00909)
- UDP-MurNAc biosynthesis, Fru-6P => UDP-MurNAc (M00995)
- UDP-GlcA/GalA biosynthesis, UDP-Glc => UDP-GlcA => UDP-GalA (M00999)
